A KEGG organism pathway
Organism: Bordetella bronchiseptica S798 (Prokaryotes > Bacteria > Betaproteobacteria > Bordetella)
Genes are placed on KEGG's reference pathway by orthology. The organism may not use every step.

## Interactions and regulation (reference wiring, genes placed by orthology)
- ptsI activates ptsH by phosphorylation.
- ptsH activates BBS798_2052 [manXa] by phosphorylation.
- BBS798_2052 [manXa] is linked to D-Mannose 6-phosphate (relation type not given).
- D-Mannose is linked to BBS798_2052 [manXa] (relation type not given).
- Nitrogen is linked to rpoP (relation type not given).

## Genes
- ptsH (BBS798_2053): phosphocarrier protein HPr [K02784]
- BBS798_2052: PTS system subunit IIA [K02793; EC 2.7.1.191]
- rpoP (BBS798_4284): nitrogen regulatory IIA protein [K02806; EC 2.7.1.-]
- ptsI (BBS798_2054): phosphoenolpyruvate-protein phosphotransferase [K08483; EC 2.7.3.9]

Name of this pathway: Phosphotransferase system (PTS) - Bordetella bronchiseptica S798
KEGG pathway bbx02060
Class: Environmental Information Processing > Membrane transport
